Organism: Gelria Kuro-4, genome GCF_019668485.1 (Clostridia); 5 of 8 orthologous groups of one pathway present.

- PlsC, 1-acyl-sn-glycerol-3-phosphate acyltransferase (COG0204; EC 2.3.1.51): K5554_RS09840 (WP_221038313.1, 208 aa), K5554_RS10395 (WP_255565374.1, 180 aa), K5554_RS10815 (WP_221038473.1, 206 aa)
- CdsA, CDP-diglyceride synthetase (COG0575; EC 2.7.7.41): K5554_RS08730 (WP_221038125.1, 256 aa)
- Psd, Phosphatidylserine decarboxylase (COG0688; EC 4.1.1.65): K5554_RS12750 (WP_221038834.1, 234 aa)
- PgsA, Phosphatidylglycerophosphate synthase (COG0558; EC 2.7.8.5): K5554_RS08945 (WP_221038162.1, 181 aa)
- PgpB, Membrane-associated phospholipid phosphatase (COG0671; EC 3.1.3.27): K5554_RS01950 (WP_221039492.1, 424 aa)
Not found in this genome: PlsB (COG2937), Cls (COG1502), PgpA (COG1267)

Pathway or system: Phospholipid biosynthesis.
